2592067.3 (emmamglass/ProbioticsAndWomensHealth): Glucosinolate biosynthesis
Organism: Tsukamurella asaccharolytica
6 reactions and 1 gene.
The model file names no subsystems; reactions are grouped by the subsystem or pathway that their identifiers have in BiGG, VMH, KEGG or MetaCyc, so a group may be only a fragment of its pathway.
The model names genes by KEGG entries, such as tsm:ASU32_15870. These are probably homologs, not this organism's own genes.

reaction | equation | compartment | EC | gene rule | PMID
rxn13975_c: 2-(2'-methylthio)ethylmalate hydroxymutase | 2-(2'-Methylthio)ethylmalate ⇌ 3-(2'-Methylthio)ethylmalate | cytosol | 5.4.4.- | tsm:ASU32_15870 | -
rxn14156_c: 2-(3'-methylthio)heptylmalate hydroxymutase | 2-(7'-Methylthio)heptylmalate ⇌ 3-(7'-Methylthio)heptylmalate | cytosol | 5.4.4.- | tsm:ASU32_15870 | -
rxn14059_c: 2-(3'-methylthio)butylmalate hydroxymutase | 2-(4'-Methylthio)butylmalate ⇌ 3-(4'-Methylthio)butylmalate | cytosol | 5.4.4.- | tsm:ASU32_15870 | -
rxn14278_c: 2-(3'-methylthio)pentylmalate hydroxymutase | 2-(5'-Methylthio)pentylmalate ⇌ 3-(5'-Methylthio)pentylmalate | cytosol | 5.4.4.- | tsm:ASU32_15870 | -
rxn13995_c: 2-(3'-methylthio)hexylmalate hydroxymutase | 2-(6'-Methylthio)hexylmalate ⇌ 3-(6'-Methylthio)hexylmalate | cytosol | 5.4.4.- | tsm:ASU32_15870 | -
rxn14248_c: 2-(3'-methylthio)propylmalate hydroxymutase | 2-(3'-Methylthio)propylmalate ⇌ 3-(3'-Methylthio)propylmalate | cytosol | 5.4.4.- | tsm:ASU32_15870 | -